Clusters of the STRING functional association network
Organism: Massilia sp. KIM
Each line gives the genes, then the name.

OON64341.1 (Cytochrome c oxidase subunit I); OON64342.1 (Cytochrome c oxidase subunit II); OON60550.1 (Cytochrome C oxidase subunit II); OON60791.1 (NADH-quinone oxidoreductase subunit F); OON59692.1 ((2Fe-2S)-binding protein); OON59566.1 (Cytochrome b) -> Copper centre Cu(A), and Oxidoreductase activity, acting on diphenols and related substances as donors
OON62932.1 (Ubiquinol oxidase subunit II); OON62933.1 (Cytochrome o ubiquinol oxidase subunit I); OON62934.1 (Cytochrome o ubiquinol oxidase subunit III); OON62935.1 (Cytochrome o ubiquinol oxidase subunit IV); OON62936.1 (Hypothetical protein) -> Cytochrome bo3 ubiquinol oxidase activity, and SURF1 family
OON62414.1 (Cytochrome biogenesis protein); OON62415.1 (Cation transporter); OON62416.1 (Cytochrome oxidase maturation protein, cbb3-type); OON62418.1 (Cytochrome-c oxidase, cbb3-type subunit I); OON62419.1 (Cytochrome-c oxidase, cbb3-type subunit II); OON62420.1 (Cytochrome C oxidase Cbb3); OON62421.1 (Cytochrome-c oxidase, cbb3-type subunit III); OON62422.1 (Cytochrome c oxidase accessory protein CcoG); OON62423.1 (Cytochrome oxidase assembly protein); OON63581.1 (Derived by automated computational analysis using gene prediction meth); OON63582.1 (Alcohol dehydrogenase); OON60551.1 (Hypothetical protein); OON60552.1 (Derived by automated computational analysis using gene prediction meth); OON60596.1 (Derived by automated computational analysis using gene prediction meth); OON60597.1 (Derived by automated computational analysis using gene prediction meth); OON60641.1 (Cytochrome-c oxidase); OON61046.1 (Hypothetical protein); OON61319.1 (Hypothetical protein); OON61047.1 (Cytochrome C oxidase Cbb3); OON61048.1 (Cytochrome-c oxidase); OON61049.1 (Hypothetical protein); OON59850.1 (Cytochrome c4) -> Cytochrome c-like domain superfamily, and Respiratory chain complex IV
OON63581.1 (Derived by automated computational analysis using gene prediction meth); OON63582.1 (Alcohol dehydrogenase); OON60551.1 (Hypothetical protein); OON60552.1 (Derived by automated computational analysis using gene prediction meth); OON60596.1 (Derived by automated computational analysis using gene prediction meth); OON60597.1 (Derived by automated computational analysis using gene prediction meth); OON60641.1 (Cytochrome-c oxidase); OON61046.1 (Hypothetical protein); OON61319.1 (Hypothetical protein); OON61047.1 (Cytochrome C oxidase Cbb3); OON61048.1 (Cytochrome-c oxidase); OON61049.1 (Hypothetical protein); OON59850.1 (Cytochrome c4) -> Cytochrome c, and Respiratory chain complex IV
OON63581.1 (Derived by automated computational analysis using gene prediction meth); OON63582.1 (Alcohol dehydrogenase); OON60551.1 (Hypothetical protein); OON60552.1 (Derived by automated computational analysis using gene prediction meth); OON60641.1 (Cytochrome-c oxidase) -> Cytochrome c
OON61046.1 (Hypothetical protein); OON61319.1 (Hypothetical protein); OON61047.1 (Cytochrome C oxidase Cbb3); OON61048.1 (Cytochrome-c oxidase); OON61049.1 (Hypothetical protein) -> Mixed, incl. Cytochrome c oxidase, monohaem subunit/FixO, and Respiratory chain complex IV
OON62418.1 (Cytochrome-c oxidase, cbb3-type subunit I); OON62419.1 (Cytochrome-c oxidase, cbb3-type subunit II); OON62420.1 (Cytochrome C oxidase Cbb3); OON62421.1 (Cytochrome-c oxidase, cbb3-type subunit III); OON62422.1 (Cytochrome c oxidase accessory protein CcoG) -> Respiratory chain, and 4Fe-4S binding domain
ctaB-2 (Protoheme IX farnesyltransferase); B0920_13710 (Heme A synthase); OON64336.1 (Cytochrome oxidase biosynthesis protein); OON64337.1 (Hypothetical protein); OON64340.1 (Cytochrome c oxidase assembly protein) -> Mixed, incl. SURF1 family, and Heme O metabolic process
OON59220.1 (Na+/H+ antiporter subunit C); OON59221.1 (Monovalent cation/H+ antiporter subunit D); OON59222.1 (Na+/H+ antiporter subunit E); OON59223.1 (K+/H+ antiporter subunit F); OON59224.1 (Cation:proton antiporter) -> Cation:cation antiporter activity, and Proton-conducting membrane transporter
OON62862.1 (Derived by automated computational analysis using gene prediction meth); OON61096.1 (Derived by automated computational analysis using gene prediction meth); OON59106.1 (Thiamine biosynthesis protein ApbE); OON59107.1 (Hypothetical protein); OON59108.1 (Hypothetical protein); OON59120.1 (PQQ-dependent dehydrogenase, methanol/ethanol family); OON59111.1 (Hypothetical protein); OON59113.1 (Hypothetical protein); OON59114.1 (Amino acid ABC transporter substrate-binding protein); OON59115.1 (Cytochrome c-550 PedF); OON59086.1 (Hypothetical protein) -> Mixed, incl. Nitrous oxide reductase, N-terminal, and Cytochrome c
OON59120.1 (PQQ-dependent dehydrogenase, methanol/ethanol family); OON59111.1 (Hypothetical protein); OON59113.1 (Hypothetical protein); OON59114.1 (Amino acid ABC transporter substrate-binding protein); OON59115.1 (Cytochrome c-550 PedF) -> Mixed, incl. Beta-propeller repeat, and Nitrous oxide reductase, N-terminal
OON61942.1 (Hypothetical protein); bioC (SAM-dependent methyltransferase); OON60464.1 (Hypothetical protein); OON60598.1 (Hypothetical protein); OON60016.1 (Hypothetical protein) -> Mixed, incl. Biotin biosynthesis, and S-adenosyl-L-methionine-dependent methyltransferase superfamily
B0920_01560 (Hypothetical protein); rnc (Ribonuclease III); thrS (threonine--tRNA ligase); OON64315.1 (Class I peptide chain release factor); OON64434.1 (Phospholipid-binding protein) -> Mixed, incl. mRNA processing, and Threonyl/alanyl tRNA synthetase, SAD
OON59785.1 (1-(5-phosphoribosyl)-5-((5- phosphoribosylamino)methylideneamino)imida); OON59786.1 (HIT family protein); OON59788.1 (Hypothetical protein); OON59789.1 (Hypothetical protein); OON59790.1 (Hypothetical protein) -> Mixed, incl. Copper chaperone PCuAC, and Protein of unknown function DUF2946
OON59946.1 (Hypothetical protein); OON59947.1 (Isochorismatase); OON59949.1 (Pirin); OON59950.1 (Esterase); OON59951.1 (Dehydrogenase) -> Mixed, incl. Lipase, GDXG, putative histidine active site, and Choline metabolic process
OON62216.1 (Thioredoxin reductase); katG (Catalase/peroxidase HPI); OON62582.1 (Hypothetical protein); OON62844.1 (Catalase); OON62909.1 (Hypothetical protein); OON62925.1 (Mn-containing catalase); OON62955.1 (Thiol reductase thioredoxin); msrB (Peptide-methionine (R)-S-oxide reductase); OON63250.1 (Thiol reductase thioredoxin); OON64694.1 (Thiol reductase thioredoxin); OON63511.1 (Hypothetical protein); OON63512.1 (Hypothetical protein); OON63513.1 (Hypothetical protein); OON63514.1 (Hypothetical protein); OON63515.1 (Hypothetical protein); OON63540.1 (Thioredoxin-disulfide reductase); OON63614.1 (Glutathione peroxidase); OON63831.1 (Hypothetical protein); OON63839.1 (Superoxide dismutase); OON63846.1 (MarR family transcriptional regulator); OON64175.1 (ferredoxin--NADP(+) reductase); OON64286.1 (Peroxiredoxin); OON64767.1 (SCO family protein); OON64365.1 (Glutathione peroxidase); fur (Ferric iron uptake transcriptional regulator); OON60379.1 (Barnase inhibitor); msrA (Peptide-methionine (S)-S-oxide reductase); OON60510.1 (Thioredoxin); OON60632.1 (Alkyl hydroperoxide reductase); OON60937.1 (Peroxidase); OON61021.1 (Cytochrome C biogenesis protein); OON61171.1 (DNA starvation/stationary phase protection protein); OON61220.1 (Peroxiredoxin); OON61221.1 (Alkyl hydroperoxide reductase subunit F); fur-2 (Transcriptional repressor); OON59818.1 (Hypothetical protein); dsbD (Protein-disulfide reductase DsbD); OON60092.1 (Superoxide dismutase); OON59250.1 (Catalase); OON59437.1 (Glutathione peroxidase); OON59488.1 (Cytochrome c5 family protein); OON59071.1 (Glutamine amidotransferase) -> Mixed, incl. Thioredoxin domain, and Reactive oxygen species metabolic process
OON62216.1 (Thioredoxin reductase); katG (Catalase/peroxidase HPI); OON62582.1 (Hypothetical protein); OON62844.1 (Catalase); OON62909.1 (Hypothetical protein); OON62925.1 (Mn-containing catalase); OON62955.1 (Thiol reductase thioredoxin); msrB (Peptide-methionine (R)-S-oxide reductase); OON63250.1 (Thiol reductase thioredoxin); OON64694.1 (Thiol reductase thioredoxin); OON63511.1 (Hypothetical protein); OON63540.1 (Thioredoxin-disulfide reductase); OON63614.1 (Glutathione peroxidase); OON63831.1 (Hypothetical protein); OON63839.1 (Superoxide dismutase); OON64175.1 (ferredoxin--NADP(+) reductase); OON64286.1 (Peroxiredoxin); OON64767.1 (SCO family protein); OON64365.1 (Glutathione peroxidase); msrA (Peptide-methionine (S)-S-oxide reductase); OON60510.1 (Thioredoxin); OON60632.1 (Alkyl hydroperoxide reductase); OON60937.1 (Peroxidase); OON61021.1 (Cytochrome C biogenesis protein); OON61171.1 (DNA starvation/stationary phase protection protein); OON61220.1 (Peroxiredoxin); OON61221.1 (Alkyl hydroperoxide reductase subunit F); OON59818.1 (Hypothetical protein); dsbD (Protein-disulfide reductase DsbD); OON60092.1 (Superoxide dismutase); OON59250.1 (Catalase); OON59437.1 (Glutathione peroxidase); OON59071.1 (Glutamine amidotransferase) -> Thioredoxin domain, and Reactive oxygen species metabolic process
OON62216.1 (Thioredoxin reductase); OON62582.1 (Hypothetical protein); OON62909.1 (Hypothetical protein); OON62955.1 (Thiol reductase thioredoxin); msrB (Peptide-methionine (R)-S-oxide reductase); OON63250.1 (Thiol reductase thioredoxin); OON64694.1 (Thiol reductase thioredoxin); OON63511.1 (Hypothetical protein); OON63540.1 (Thioredoxin-disulfide reductase); OON63614.1 (Glutathione peroxidase); OON63831.1 (Hypothetical protein); OON64175.1 (ferredoxin--NADP(+) reductase); OON64286.1 (Peroxiredoxin); OON64767.1 (SCO family protein); OON64365.1 (Glutathione peroxidase); msrA (Peptide-methionine (S)-S-oxide reductase); OON60510.1 (Thioredoxin); OON60632.1 (Alkyl hydroperoxide reductase); OON60937.1 (Peroxidase); OON61021.1 (Cytochrome C biogenesis protein); OON61171.1 (DNA starvation/stationary phase protection protein); OON61220.1 (Peroxiredoxin); OON61221.1 (Alkyl hydroperoxide reductase subunit F); dsbD (Protein-disulfide reductase DsbD); OON59437.1 (Glutathione peroxidase) -> Thioredoxin domain, and Response to reactive oxygen species
OON62216.1 (Thioredoxin reductase); OON62582.1 (Hypothetical protein); OON62955.1 (Thiol reductase thioredoxin); OON63250.1 (Thiol reductase thioredoxin); OON63511.1 (Hypothetical protein); OON63540.1 (Thioredoxin-disulfide reductase); OON63614.1 (Glutathione peroxidase); OON64175.1 (ferredoxin--NADP(+) reductase); OON64286.1 (Peroxiredoxin); OON64365.1 (Glutathione peroxidase); OON60510.1 (Thioredoxin); OON60937.1 (Peroxidase); OON61171.1 (DNA starvation/stationary phase protection protein); OON61220.1 (Peroxiredoxin); OON61221.1 (Alkyl hydroperoxide reductase subunit F); OON59437.1 (Glutathione peroxidase) -> Selenocompound metabolism, and Peroxidase
OON62216.1 (Thioredoxin reductase); OON62582.1 (Hypothetical protein); OON63250.1 (Thiol reductase thioredoxin); OON63511.1 (Hypothetical protein); OON63540.1 (Thioredoxin-disulfide reductase); OON64175.1 (ferredoxin--NADP(+) reductase); OON60510.1 (Thioredoxin) -> Pyridine nucleotide-disulphide oxidoreductase, and Thioredoxin
OON62955.1 (Thiol reductase thioredoxin); OON63614.1 (Glutathione peroxidase); OON64286.1 (Peroxiredoxin); OON64365.1 (Glutathione peroxidase); OON60937.1 (Peroxidase) -> Peroxiredoxin-5-like, and Glutathione peroxidase
OON62909.1 (Hypothetical protein); msrB (Peptide-methionine (R)-S-oxide reductase); OON64694.1 (Thiol reductase thioredoxin); OON63831.1 (Hypothetical protein); msrA (Peptide-methionine (S)-S-oxide reductase); OON61021.1 (Cytochrome C biogenesis protein); dsbD (Protein-disulfide reductase DsbD) -> Mixed, incl. DsbD gamma, and Oxidoreductase activity, acting on a sulfur group of donors, disulfide as acceptor
katG (Catalase/peroxidase HPI); OON62844.1 (Catalase); OON62925.1 (Mn-containing catalase); OON63839.1 (Superoxide dismutase); OON60092.1 (Superoxide dismutase); OON59071.1 (Glutamine amidotransferase) -> Superoxide dismutase activity, and Catalase activity
OON63846.1 (MarR family transcriptional regulator); fur (Ferric iron uptake transcriptional regulator); OON60379.1 (Barnase inhibitor); fur-2 (Transcriptional repressor); OON59488.1 (Cytochrome c5 family protein) -> Ferric-uptake regulator, and Barstar-like superfamily
OON62073.1 (Fe-S cluster assembly transcriptional regulator IscR); iscS (IscS subfamily cysteine desulfurase); OON62075.1 (Fe-S cluster assembly scaffold IscU); OON62076.1 (Iron-sulfur cluster assembly protein IscA); hscB (Fe-S protein assembly co-chaperone HscB); hscA (Fe-S protein assembly chaperone HscA); OON62079.1 (Ferredoxin, 2Fe-2S type, ISC system); OON62080.1 (Fe-S assembly protein IscX); OON62081.1 (SAM-dependent methyltransferase); OON62082.1 (Low-specificity L-threonine aldolase); OON62083.1 (RNA-binding protein); OON62318.1 (Epf adjacent protein); OON62573.1 (Glutaredoxin 3); OON62700.1 (Cysteine desulfurase DndA); OON63090.1 (BolA family transcriptional regulator); OON63393.1 (Penicillin epimerase); OON64736.1 (Response regulator SirA); erpA (Iron-sulfur cluster insertion protein ErpA); OON64440.1 (Cell shape determination protein CcmA); OON61044.1 (BadM/Rrf2 family transcriptional regulator); cyaY (Iron donor protein CyaY); OON60065.1 (Peptidase S41); OON60067.1 (Sulfurtransferase); OON60068.1 (Glutaredoxin 3); OON59315.1 (Monothiol glutaredoxin, Grx4 family) -> Mixed, incl. Iron-sulfur cluster assembly, and Glutaredoxin
OON62073.1 (Fe-S cluster assembly transcriptional regulator IscR); iscS (IscS subfamily cysteine desulfurase); OON62075.1 (Fe-S cluster assembly scaffold IscU); OON62076.1 (Iron-sulfur cluster assembly protein IscA); hscB (Fe-S protein assembly co-chaperone HscB); hscA (Fe-S protein assembly chaperone HscA); OON62079.1 (Ferredoxin, 2Fe-2S type, ISC system); OON62080.1 (Fe-S assembly protein IscX); OON62700.1 (Cysteine desulfurase DndA); OON63393.1 (Penicillin epimerase); OON64736.1 (Response regulator SirA); OON61044.1 (BadM/Rrf2 family transcriptional regulator); cyaY (Iron donor protein CyaY) -> Iron-sulfur cluster assembly, and Iron-dependent Transcriptional regulator
iscS (IscS subfamily cysteine desulfurase); OON62075.1 (Fe-S cluster assembly scaffold IscU); hscB (Fe-S protein assembly co-chaperone HscB); hscA (Fe-S protein assembly chaperone HscA); OON62079.1 (Ferredoxin, 2Fe-2S type, ISC system); OON62080.1 (Fe-S assembly protein IscX); cyaY (Iron donor protein CyaY) -> Iron-sulfur cluster assembly
OON62573.1 (Glutaredoxin 3); OON63090.1 (BolA family transcriptional regulator); erpA (Iron-sulfur cluster insertion protein ErpA); OON64440.1 (Cell shape determination protein CcmA); OON59315.1 (Monothiol glutaredoxin, Grx4 family) -> Glutaredoxin, and BolA protein
ndk (Nucleoside-diphosphate kinase); era (GTPase Era); rpsP (30S ribosomal protein S16); OON61074.1 (Guanosine-3',5'-bis(diphosphate) 3'-pyrophosphohydrolase); rpsF (30S ribosomal protein S6) -> Mixed, incl. RelA/SpoT, and GTP metabolic process
OON64538.1 (Peroxiredoxin); OON62270.1 (Fe-S-binding ATPase); OON62271.1 (23S rRNA m2A2503 methyltransferase); OON62272.1 (Hypothetical protein); OON63001.1 (Peroxiredoxin) -> Peroxiredoxin, AhpC-type, and MIP18 family-like
modC (Molybdenum ABC transporter ATP-binding protein); OON62118.1 (Molybdenum ABC transporter permease subunit); OON62119.1 (Molybdate ABC transporter substrate-binding protein); OON62120.1 (Molybdenum-dependent transcriptional regulator); OON62332.1 (Molybdenum cofactor biosynthesis protein MoaE); OON62427.1 (Methyltransferase); OON62428.1 (EamA family transporter); OON62430.1 (Transcriptional regulator); OON64582.1 (Hypothetical protein); OON64583.1 (Hypothetical protein); OON62433.1 (Formate dehydrogenase); OON62434.1 (Formate dehydrogenase); OON62435.1 (Formate dehydrogenase); OON62436.1 (Hypothetical protein); OON62437.1 (Formate dehydrogenase subunit gamma); OON62438.1 (Hypothetical protein); OON62439.1 (Hypothetical protein); OON64584.1 (Hypothetical protein); OON62440.1 (Hypothetical protein); OON63120.1 (Molybdopterin converting factor subunit 1); OON63121.1 (Molybdopterin molybdenumtransferase MoeA); OON63233.1 (Hypothetical protein); OON63234.1 (Phosphonate transporter); OON63236.1 (Hypothetical protein); OON63237.1 (Hypothetical protein); OON63238.1 (HDOD domain-containing protein); OON63239.1 (5'-nucleotidase); OON63240.1 (Formate dehydrogenase); fdhD (Sufurtransferase FdhD); OON63242.1 (Hypothetical protein); OON63244.1 (Hypothetical protein); OON63910.1 (Molybdopterin-guanine dinucleotide biosynthesis protein B); thiE (Thiamine-phosphate diphosphorylase); OON64410.1 (Hydroxymethylpyrimidine/phosphomethylpyrimidine kinase); thiG (Thiazole synthase); OON64412.1 (Thiamine biosynthesis protein ThiS); thiC (Phosphomethylpyrimidine synthase ThiC); moaC (Molybdenum cofactor biosynthesis protein C); OON60557.1 (Molybdopterin adenylyltransferase); OON60645.1 (Hydroxymethylpyrimidine/phosphomethylpyrimidine kinase); OON60789.1 (LysR family transcriptional regulator); OON60790.1 (MFS transporter); fdhD-2 (Sulfurtransferase FdhD); OON60794.1 (ABC transporter permease); OON60795.1 (ABC transporter ATP-binding protein); OON60796.1 (Tungsten ABC transporter substrate-binding protein); mobA (Molybdenum cofactor guanylyltransferase); moaA (Cyclic pyranopterin phosphate synthase MoaA); OON60064.1 (Molybdopterin biosynthesis protein MoeB); OON59527.1 (Molybdopterin biosynthesis protein MoeY); OON59528.1 (Hypothetical protein); OON59529.1 (N-acetyltransferase); OON59531.1 (Thiamine biosynthesis protein ThiS) -> Mixed, incl. Prosthetic group metabolic process, and Thiamine diphosphate metabolic process
modC (Molybdenum ABC transporter ATP-binding protein); OON62118.1 (Molybdenum ABC transporter permease subunit); OON62119.1 (Molybdate ABC transporter substrate-binding protein); OON62120.1 (Molybdenum-dependent transcriptional regulator); OON62332.1 (Molybdenum cofactor biosynthesis protein MoaE); OON62427.1 (Methyltransferase); OON62428.1 (EamA family transporter); OON62430.1 (Transcriptional regulator); OON64582.1 (Hypothetical protein); OON64583.1 (Hypothetical protein); OON62433.1 (Formate dehydrogenase); OON62434.1 (Formate dehydrogenase); OON62435.1 (Formate dehydrogenase); OON62436.1 (Hypothetical protein); OON62437.1 (Formate dehydrogenase subunit gamma); OON62438.1 (Hypothetical protein); OON62439.1 (Hypothetical protein); OON64584.1 (Hypothetical protein); OON62440.1 (Hypothetical protein); OON63120.1 (Molybdopterin converting factor subunit 1); OON63121.1 (Molybdopterin molybdenumtransferase MoeA); OON63910.1 (Molybdopterin-guanine dinucleotide biosynthesis protein B); thiE (Thiamine-phosphate diphosphorylase); OON64410.1 (Hydroxymethylpyrimidine/phosphomethylpyrimidine kinase); thiG (Thiazole synthase); OON64412.1 (Thiamine biosynthesis protein ThiS); thiC (Phosphomethylpyrimidine synthase ThiC); moaC (Molybdenum cofactor biosynthesis protein C); OON60557.1 (Molybdopterin adenylyltransferase); OON60645.1 (Hydroxymethylpyrimidine/phosphomethylpyrimidine kinase); OON60789.1 (LysR family transcriptional regulator); OON60790.1 (MFS transporter); fdhD-2 (Sulfurtransferase FdhD); OON60794.1 (ABC transporter permease); OON60795.1 (ABC transporter ATP-binding protein); OON60796.1 (Tungsten ABC transporter substrate-binding protein); mobA (Molybdenum cofactor guanylyltransferase); moaA (Cyclic pyranopterin phosphate synthase MoaA); OON60064.1 (Molybdopterin biosynthesis protein MoeB); OON59527.1 (Molybdopterin biosynthesis protein MoeY); OON59528.1 (Hypothetical protein); OON59529.1 (N-acetyltransferase); OON59531.1 (Thiamine biosynthesis protein ThiS) -> Mixed, incl. Prosthetic group metabolic process, and Thiamine diphosphate metabolic process
modC (Molybdenum ABC transporter ATP-binding protein); OON62118.1 (Molybdenum ABC transporter permease subunit); OON62119.1 (Molybdate ABC transporter substrate-binding protein); OON62120.1 (Molybdenum-dependent transcriptional regulator); OON62332.1 (Molybdenum cofactor biosynthesis protein MoaE); OON63120.1 (Molybdopterin converting factor subunit 1); OON63121.1 (Molybdopterin molybdenumtransferase MoeA); OON63910.1 (Molybdopterin-guanine dinucleotide biosynthesis protein B); thiE (Thiamine-phosphate diphosphorylase); OON64410.1 (Hydroxymethylpyrimidine/phosphomethylpyrimidine kinase); thiG (Thiazole synthase); OON64412.1 (Thiamine biosynthesis protein ThiS); thiC (Phosphomethylpyrimidine synthase ThiC); moaC (Molybdenum cofactor biosynthesis protein C); OON60557.1 (Molybdopterin adenylyltransferase); OON60645.1 (Hydroxymethylpyrimidine/phosphomethylpyrimidine kinase); OON60789.1 (LysR family transcriptional regulator); OON60790.1 (MFS transporter); fdhD-2 (Sulfurtransferase FdhD); OON60794.1 (ABC transporter permease); OON60795.1 (ABC transporter ATP-binding protein); OON60796.1 (Tungsten ABC transporter substrate-binding protein); mobA (Molybdenum cofactor guanylyltransferase); moaA (Cyclic pyranopterin phosphate synthase MoaA); OON60064.1 (Molybdopterin biosynthesis protein MoeB); OON59527.1 (Molybdopterin biosynthesis protein MoeY); OON59528.1 (Hypothetical protein); OON59529.1 (N-acetyltransferase); OON59531.1 (Thiamine biosynthesis protein ThiS) -> Mixed, incl. Prosthetic group metabolic process, and Molybdate ion transport
modC (Molybdenum ABC transporter ATP-binding protein); OON62118.1 (Molybdenum ABC transporter permease subunit); OON62119.1 (Molybdate ABC transporter substrate-binding protein); OON62120.1 (Molybdenum-dependent transcriptional regulator); OON62332.1 (Molybdenum cofactor biosynthesis protein MoaE); OON63120.1 (Molybdopterin converting factor subunit 1); OON63121.1 (Molybdopterin molybdenumtransferase MoeA); OON63910.1 (Molybdopterin-guanine dinucleotide biosynthesis protein B); moaC (Molybdenum cofactor biosynthesis protein C); OON60557.1 (Molybdopterin adenylyltransferase); OON60789.1 (LysR family transcriptional regulator); OON60790.1 (MFS transporter); fdhD-2 (Sulfurtransferase FdhD); OON60794.1 (ABC transporter permease); OON60795.1 (ABC transporter ATP-binding protein); OON60796.1 (Tungsten ABC transporter substrate-binding protein); mobA (Molybdenum cofactor guanylyltransferase); moaA (Cyclic pyranopterin phosphate synthase MoaA) -> Prosthetic group metabolic process, and Molybdate ion transport
modC (Molybdenum ABC transporter ATP-binding protein); OON62118.1 (Molybdenum ABC transporter permease subunit); OON62119.1 (Molybdate ABC transporter substrate-binding protein); OON62120.1 (Molybdenum-dependent transcriptional regulator); OON62332.1 (Molybdenum cofactor biosynthesis protein MoaE); OON63120.1 (Molybdopterin converting factor subunit 1); OON63121.1 (Molybdopterin molybdenumtransferase MoeA); OON63910.1 (Molybdopterin-guanine dinucleotide biosynthesis protein B); moaC (Molybdenum cofactor biosynthesis protein C); OON60557.1 (Molybdopterin adenylyltransferase); mobA (Molybdenum cofactor guanylyltransferase); moaA (Cyclic pyranopterin phosphate synthase MoaA) -> Prosthetic group metabolic process, and Molybdate ion transport
OON62332.1 (Molybdenum cofactor biosynthesis protein MoaE); OON63120.1 (Molybdopterin converting factor subunit 1); moaC (Molybdenum cofactor biosynthesis protein C); OON60557.1 (Molybdopterin adenylyltransferase); mobA (Molybdenum cofactor guanylyltransferase); moaA (Cyclic pyranopterin phosphate synthase MoaA) -> Prosthetic group metabolic process
OON60789.1 (LysR family transcriptional regulator); fdhD-2 (Sulfurtransferase FdhD); OON60794.1 (ABC transporter permease); OON60795.1 (ABC transporter ATP-binding protein); OON60796.1 (Tungsten ABC transporter substrate-binding protein) -> PBP domain, and FdhD/NarQ family
thiE (Thiamine-phosphate diphosphorylase); OON64410.1 (Hydroxymethylpyrimidine/phosphomethylpyrimidine kinase); thiG (Thiazole synthase); OON64412.1 (Thiamine biosynthesis protein ThiS); thiC (Phosphomethylpyrimidine synthase ThiC); OON60645.1 (Hydroxymethylpyrimidine/phosphomethylpyrimidine kinase); OON60064.1 (Molybdopterin biosynthesis protein MoeB); OON59527.1 (Molybdopterin biosynthesis protein MoeY); OON59528.1 (Hypothetical protein); OON59529.1 (N-acetyltransferase); OON59531.1 (Thiamine biosynthesis protein ThiS) -> Thiamine diphosphate metabolic process, and Ubiquitin-like modifier activating enzyme activity
